Phosphatidylserine biosynthesis in Cisticola juncidis

Class: Phospholipid metabolism. Proteins placed by automatic annotation (unreviewed entries).

Member: L-serine-phosphatidylethanolamine phosphatidyltransferase (EC 2.7.8.29). Genes: Ptdss1_0 (CISJUN_R05155, A0A7L1QYZ4)
  a 1,2-diacyl-sn-glycero-3-phosphoethanolamine + L-serine = a 1,2-diacyl-sn-glycero-3-phospho-L-serine + ethanolamine [RHEA:27606]
  1-hexadecanoyl-2-(4Z,7Z,10Z,13Z,16Z,19Z-docosahexaenoyl)-sn-glycero-3-phosphoethanolamine + L-serine = 1-hexadecanoyl-2-(4Z,7Z,10Z,13Z,16Z,19Z-docosahexaenoyl)-sn-glycero-3-phosphoserine + ethanolamine [RHEA:41488]
  1-octadecanoyl-2-(5Z,8Z,11Z,14Z)-eicosatetraenoyl-sn-glycero-3-phosphoethanolamine + L-serine = 1-octadecanoyl-2-(5Z,8Z,11Z,14Z)-eicosatetraenoyl-sn-glycero-3-phosphoserine + ethanolamine [RHEA:41500]
  1-hexadecanoyl-2-(9Z-octadecenoyl)-sn-glycero-3-phosphoethanolamine + L-serine = 1-hexadecanoyl-2-(9Z-octadecenoyl)-sn-glycero-3-phospho-L-serine + ethanolamine [RHEA:41484]
  1-(1Z-octadecenyl)-2-(4Z,7Z,10Z,13Z,16Z,19Z-docosahexaenoyl)-sn-glycero-3-phosphoethanolamine + L-serine = 1-(1Z-octadecenyl)-2-(4Z,7Z,10Z,13Z,16Z,19Z-docosahexaenoyl)-sn-glycero-3-phospho-L-serine + ethanolamine [RHEA:41496]
  1-octadecanoyl-2-(9Z-octadecenoyl)-sn-glycero-3-phosphoethanolamine + L-serine = 1-octadecanoyl-2-(9Z-octadecenoyl)-sn-glycero-3-phospho-L-serine + ethanolamine [RHEA:40795]
  1-(1Z-octadecenyl)-2-(5Z,8Z,11Z,14Z- eicosatetraenoyl)-sn-glycero-3-phosphoethanolamine + L-serine = 1-(1Z-octadecenyl)-2-(5Z,8Z,11Z,14Z-eicosatetraenoyl)-sn-glycero-3-phospho-L-serine + ethanolamine [RHEA:41604]
  1-(1Z-octadecenyl)-2-(9Z-octadecenoyl)-sn-glycero-3-phosphoethanolamine + L-serine = 1-(1Z-octadecenyl)-2-(9Z-octadecenoyl)-sn-glycero-3-phospho-L-serine + ethanolamine [RHEA:41600]
  1-octadecanoyl-2-(4Z,7Z,10Z,13Z,16Z,19Z-docosahexaenoyl)-sn-glycero-3-phosphoethanolamine + L-serine = 1-octadecanoyl-2-(4Z,7Z,10Z,13Z,16Z,19Z-docosahexaenoyl)-sn-glycero-3-phosphoserine + ethanolamine [RHEA:41492]
Member: L-serine-phosphatidylethanolamine phosphatidyltransferase (EC 2.7.8.29). Genes: Ptdss1_1 (CISJUN_R12864, A0A7L1R243)
  a 1,2-diacyl-sn-glycero-3-phosphoethanolamine + L-serine = a 1,2-diacyl-sn-glycero-3-phospho-L-serine + ethanolamine [RHEA:27606]
  a 1,2-diacyl-sn-glycero-3-phosphocholine + L-serine = a 1,2-diacyl-sn-glycero-3-phospho-L-serine + choline [RHEA:45088]
